A KEGG organism pathway
Organism: Roseburia intestinalis XB6B4 (Prokaryotes > Bacteria > Clostridia > Roseburia)
Projected from a reference pathway through KEGG orthologs, so not all of it need apply to this organism.

Reaction sequence 1:
1. Tetrahydrofolate <=> 5,10-Methylenetetrahydrofolate. 5,10-Methylenetetrahydrofolate + Glycine + H2O <=> Tetrahydrofolate + L-Serine (R00945, EC 2.1.2.1). Catalysed by glycine hydroxymethyltransferase: RO1_04060.
2. 5,10-Methylenetetrahydrofolate <=> 5,10-Methenyltetrahydrofolate. 5,10-Methylenetetrahydrofolate + NADP+ <=> 5,10-Methenyltetrahydrofolate + NADPH (R01220, EC 1.5.1.5). Catalysed by methylenetetrahydrofolate dehydrogenase (NADP+) / methenyltetrahydrofolate cyclohydrolase: RO1_18160.
3. 5,10-Methenyltetrahydrofolate <=> 10-Formyltetrahydrofolate. 5,10-Methenyltetrahydrofolate + H2O <=> 10-Formyltetrahydrofolate + H+ (R01655, EC 3.5.4.9). Catalysed by methylenetetrahydrofolate dehydrogenase (NADP+) / methenyltetrahydrofolate cyclohydrolase: RO1_18160; methenyltetrahydrofolate cyclohydrolase: RO1_18170.
4. 10-Formyltetrahydrofolate <=> Tetrahydrofolate. Tetrahydrofolate + Formate + ATP <=> ADP + Orthophosphate + 10-Formyltetrahydrofolate (R00943, EC 6.3.4.3). Catalysed by formate--tetrahydrofolate ligase: RO1_14910.

Further reactions:
  L-Methionine => S-Adenosyl-L-methionine. Orthophosphate + Diphosphate + S-Adenosyl-L-methionine <=> ATP + L-Methionine + H2O (R00177, EC 2.5.1.6). Catalysed by S-adenosylmethionine synthetase: RO1_36870.
  5-Methyltetrahydrofolate <=> Tetrahydrofolate. 5-Methyltetrahydrofolate + L-Homocysteine <=> Tetrahydrofolate + L-Methionine (R00946, EC 2.1.1.13). Catalysed by 5-methyltetrahydrofolate--homocysteine methyltransferase: RO1_22390.
  Dihydrofolate <=> Tetrahydrofolate. Tetrahydrofolate + NAD+ <=> Dihydrofolate + NADH + H+ (R00936, EC 1.5.1.3). Catalysed by dihydrofolate reductase: RO1_17140.
  Dihydrofolate <=> Tetrahydrofolate. Tetrahydrofolate + NADP+ <=> Dihydrofolate + NADPH + H+ (R00939, EC 1.5.1.3). Catalysed by dihydrofolate reductase: RO1_17140.
  5,10-Methylenetetrahydrofolate <=> Tetrahydrofolate. 5,10-Methylenetetrahydrofolate + dUMP + NADPH + H+ <=> Tetrahydrofolate + dTMP + NADP+ (R06613, EC 2.1.1.148). Catalysed by thymidylate synthase (FAD): RO1_14650.
  5,10-Methylenetetrahydrofolate => 5-Methyltetrahydrofolate. 5-Methyltetrahydrofolate + NAD+ <=> 5,10-Methylenetetrahydrofolate + NADH + H+ (R07168, EC 1.5.1.54). Catalysed by methylenetetrahydrofolate reductase (NADH): RO1_10400.
  Folinic acid => 5,10-Methenyltetrahydrofolate. ATP + Folinic acid + H+ <=> ADP + Orthophosphate + 5,10-Methenyltetrahydrofolate (R02301, EC 6.3.3.2). Catalysed by 5-formyltetrahydrofolate cyclo-ligase: RO1_13310.
  5,10-Methenyltetrahydrofolate => Tetrahydrofolate. 5'-Phosphoribosylglycinamide + 5,10-Methenyltetrahydrofolate + H2O <=> 5'-Phosphoribosyl-N-formylglycinamide + Tetrahydrofolate (R04326, EC 2.1.2.2). Catalysed by phosphoribosylglycinamide formyltransferase 1: RO1_17710.
  10-Formyltetrahydrofolate <=> Tetrahydrofolate. 10-Formyltetrahydrofolate + 5'-Phosphoribosylglycinamide <=> Tetrahydrofolate + 5'-Phosphoribosyl-N-formylglycinamide (R04325, EC 2.1.2.2). Catalysed by phosphoribosylglycinamide formyltransferase 1: RO1_17710.
  10-Formyltetrahydrofolate <=> Tetrahydrofolate. 10-Formyltetrahydrofolate + 1-(5'-Phosphoribosyl)-5-amino-4-imidazolecarboxamide <=> Tetrahydrofolate + 1-(5'-Phosphoribosyl)-5-formamido-4-imidazolecarboxamide (R04560, EC 2.1.2.3). Catalysed by phosphoribosylaminoimidazolecarboxamide formyltransferase / IMP cyclohydrolase: RO1_22650.
  Folate => Tetrahydrofolate. Tetrahydrofolate + 2 NAD+ <=> Folate + 2 NADH + 2 H+ (R00937, EC 1.5.1.3). Catalysed by dihydrofolate reductase: RO1_17140.
  Folate => Tetrahydrofolate. Tetrahydrofolate + 2 NADP+ <=> Folate + 2 NADPH + 2 H+ (R00940, EC 1.5.1.3). Catalysed by dihydrofolate reductase: RO1_17140.
  Folate <=> Dihydrofolate. Dihydrofolate + NAD+ <=> Folate + NADH + H+ (R02235, EC 1.5.1.3). Catalysed by dihydrofolate reductase: RO1_17140.
  Folate <=> Dihydrofolate. Dihydrofolate + NADP+ <=> Folate + NADPH + H+ (R02236, EC 1.5.1.3). Catalysed by dihydrofolate reductase: RO1_17140.

Name of this pathway: One carbon pool by folate - Roseburia intestinalis XB6B4
KEGG pathway rix00670
Class: Metabolism > Metabolism of cofactors and vitamins

Modules complete in this genome:
  C1-unit interconversion, prokaryotes (M00140)
